# Biosynthesis of various plant secondary metabolites - Parapusillimonas sp. JC17
KEGG pathway pajc00999
Organism: Parapusillimonas sp. JC17 (Prokaryotes > Bacteria > Betaproteobacteria > Parapusillimonas)
The steps and any description are KEGG's general ones. This genome's genes are matched to them by orthology.
Only part of this genome's gene assignments is listed here.
Class: Metabolism > Biosynthesis of other secondary metabolites

## Reactions
L-Methionine => S-Adenosyl-L-methionine. Orthophosphate + Diphosphate + S-Adenosyl-L-methionine <=> ATP + L-Methionine + H2O (R00177, EC 2.5.1.6). Catalysed by S-adenosylmethionine synthetase: metK (ACSBPU_02850).
